Organism: Gynuella sunshinyii YC6258. Proteins placed by automatic annotation (unreviewed entries).

Member: apolipoprotein N-acyltransferase (EC 2.3.1.269). Genes: lnt (YC6258_03223, A0A0C5VY26)
  N-terminal S-1,2-diacyl-sn-glyceryl-L-cysteinyl-[lipoprotein] + a glycerophospholipid = N-acyl-S-1,2-diacyl-sn-glyceryl-L-cysteinyl-[lipoprotein] + a 2-acyl-sn-glycero-3-phospholipid + H(+) [RHEA:48228]

Pathway: lipoprotein biosynthesis (N-acyl transfer) (protein modification) in Gynuella sunshinyii YC6258.
